Streptomyces hawaiiensis ATCC 12236
===================================

Carbohydrate-active enzymes of this genome, by CAZy family (locus or protein name [GenBank protein]).
Taxonomy ID: 67305
Lineage: cellular organisms; Bacteria; Bacillati; Actinomycetota; Actinomycetes; Kitasatosporales; Streptomycetaceae; Streptomyces
Glycoside Hydrolases (GH) in 176 proteins; GlycosylTransferases (GT) in 73 proteins; Polysaccharide Lyases (PL) in 15 proteins; Carbohydrate Esterases (CE) in 25 proteins; Auxiliary Activitys (AA) in 6 proteins; Carbohydrate-Binding Modules (CBM) in 84 proteins

GH1 (4): CEB94_13635 [QCD55794.1]; CEB94_15365 [QCD56089.1]; CEB94_38970 [QCD60100.1]; CEB94_01410 [QCD53693.1]
GH2 (5): CEB94_31475 [QCD58852.1]; CEB94_35075 [QCD59443.1]; CEB94_32305 [QCD59000.1]; CEB94_36455 [QCD59688.1]; CEB94_37880 [QCD59917.1]
GH2+CBMnc+GH2 (1): CEB94_34045 [QCD59267.1]
GH3 (6): CEB94_12895 [QCD60561.1]; CEB94_27495 [QCD58170.1]; CEB94_29735 [QCD58562.1]; CEB94_06865 [QCD54595.1]; CEB94_15135 [QCD56047.1]; CEB94_24935 [QCD57727.1]
GH4 (2): CEB94_14455 [QCD55941.1]; CEB94_35110 [QCD59449.1]
GH5 (3): CEB94_39905 [QCD60242.1]; CEB94_04355 [QCD54178.1]; CEB94_38125 [QCD60988.1]
GH5+CBM2 (2): CEB94_18200 [QCD56575.1]; CEB94_05270 [QCD54324.1]
GH5+CBM46 (1): CEB94_04740 [QCD54238.1]
GH6 (4): CEB94_15590 [QCD56129.1]; CEB94_28235 [QCD58298.1]; CEB94_07585 [QCD54723.1]; CEB94_01665 [QCD53731.1]
GH10 (1): CEB94_07100 [QCD54638.1]
GH10+CBM13 (1): CEB94_05880 [QCD54432.1]
GH10+CBM2 (1): CEB94_24945 [QCD57729.1]
GH11 (1): CEB94_17630 [QCD56477.1]
GH12 (1): CEB94_29770 [QCD58569.1]
GH13 (11): CEB94_12060 [QCD55530.1]; CEB94_10355 [QCD55216.1]; CEB94_28435 [QCD58333.1]; CEB94_02605 (TreS) [QCD53885.1]; CEB94_21155 [QCD57077.1]; CEB94_32520 [QCD59038.1]; CEB94_12055 [QCD55529.1]; CEB94_02600 [QCD53884.1]; CEB94_31895 (TreY) [QCD58926.1]; CEB94_28430 (TreS) [QCD58332.1]; CEB94_00975 [QCD53640.1]
GH13+CBM41+CBM41+CBM48+GH13 (1): CEB94_12045 [QCD55527.1]
GH15 (4): CEB94_09380 [QCD55040.1]; CEB94_09680 [QCD55095.1]; CEB94_33825 [QCD59226.1]; CEB94_05125 [QCD54298.1]
GH16+CBM6 (1): CEB94_34995 [QCD59430.1]
GH18 (2): CEB94_07500 [QCD54706.1]; CEB94_24000 [QCD57570.1]
GH20 (3): CEB94_25545 [QCD60757.1]; CEB94_16050 [QCD56207.1]; CEB94_15275 [QCD56072.1]
GH23 (2): CEB94_19330 [QCD56772.1]; CEB94_32875 [QCD59095.1]
GH25 (1): CEB94_09755 [QCD55109.1]
GH26 (1): CEB94_24175 [QCD60739.1]
GH28 (1): CEB94_32175 [QCD58978.1]
GH29+CBM13 (1): CEB94_36970 [QCD59776.1]
GH30 (3): CEB94_15655 [QCD56140.1]; CEB94_12050 [QCD55528.1]; CEB94_37035 [QCD60966.1]
GH30+CBM13 (2): CEB94_39025 [QCD60107.1]; CEB94_21330 [QCD57104.1]
GH31 (3): CEB94_16170 [QCD56230.1]; CEB94_29780 [QCD58571.1]; CEB94_07240 [QCD54663.1]
GH32 (1): CEB94_02480 [QCD53864.1]
GH32+CBM38+GH32 (1): CEB94_01590 [QCD53718.1]
GH33 (1): CEB94_34630 [QCD59365.1]
GH35 (4): CEB94_37010 [QCD60965.1]; CEB94_03710 [QCD54077.1]; CEB94_03715 [QCD54078.1]; CEB94_13060 [QCD55701.1]
GH36 (3): CEB94_15370 (fragment) [QCD56090.1]; CEB94_35640 [QCD60939.1]; CEB94_05280 [QCD60451.1]
GH38 (1): CEB94_35115 [QCD59450.1]
GH39+CBM35+CBM35+CBM35 (1): CEB94_39390 [QCD60161.1]
GH39+CBM35+CBMnc+CBM35 (1): CEB94_05305 [QCD54330.1]
GH42 (7): CEB94_31370 [QCD58834.1]; CEB94_03345 [QCD54013.1]; CEB94_29760 [QCD58567.1]; CEB94_03670 [QCD54070.1]; CEB94_31710 [QCD58898.1]; CEB94_40020 [QCD60258.1]; CEB94_04735 [QCD54237.1]
GH43 (3): CEB94_32230 [QCD58988.1]; CEB94_35775 [QCD59567.1]; CEB94_13010 [QCD55692.1]
GH43+CBM13 (4): CEB94_37050 [QCD59787.1]; CEB94_13005 [QCD55691.1]; CEB94_32235 [QCD58989.1]; CEB94_00210 [QCD53537.1]
GH43+CBM35+CBM35 (1): CEB94_04405 [QCD54185.1]
GH43+CBM42 (4): CEB94_36760 [QCD59743.1]; CEB94_38615 [QCD60040.1]; CEB94_32495 [QCD60876.1]; CEB94_38890 [QCD60085.1]
GH43+CBM61 (1): CEB94_37025 [QCD59784.1]
GH43+CBM91 (4): CEB94_09995 [QCD55153.1]; CEB94_32125 [QCD58969.1]; CEB94_38605 [QCD60038.1]; CEB94_04745 [QCD54239.1]
GH43+GH43 (2): CEB94_09960 [QCD55146.1]; CEB94_05895 [QCD54435.1]
GH46 (1): CEB94_02140 [QCD53808.1]
GH51 (2): CEB94_08300 [QCD54850.1]; CEB94_13065 [QCD55702.1]
GH53 (2): CEB94_04370 [QCD54179.1]; CEB94_38650 [QCD60047.1]
GH59+CBM13 (1): CEB94_04290 [QCD60437.1]
GH63 (2): CEB94_13470 [QCD55768.1]; CEB94_39415 [QCD60166.1]
GH64 (1): CEB94_39120 [QCD60123.1]
GH65 (1): CEB94_38360 [QCD59999.1]
GH74 (1): CEB94_29755 [QCD58566.1]
GH74+CBM2 (1): CEB94_34585 [QCD59356.1]
GH75 (1): CEB94_03490 [QCD54037.1]
GH77 (1): CEB94_14395 (MalQ) [QCD55929.1]
GH84+CBM32 (1): CEB94_14405 [QCD55931.1]
GH93+CBM13 (1): CEB94_03350 [QCD54014.1]
GH93+CBM13+CBM13 (1): CEB94_39995 [QCD60254.1]
GH95 (2): CEB94_29765 [QCD58568.1]; CEB94_04530 (fragment) [QCD54204.1]
GH97 (1): CEB94_21280 [QCD57098.1]
GH106 (1): CEB94_05385 [QCD54342.1]
GH114 (2): CEB94_39295 [QCD60147.1]; CEB94_11790 [QCD55479.1]
GH115 (1): CEB94_06045 [QCD54459.1]
GH135 (2): CEB94_11795 [QCD55480.1]; CEB94_39300 [QCD61012.1]
GH136 (1): CEB94_04295 [QCD54167.1]
GH141+CBM108+CBM108 (1): CEB94_33110 [QCD59137.1]
GH146 (1): CEB94_05820 [QCD54423.1]
GH154 (2): CEB94_05230 [QCD54318.1]; CEB94_32250 [QCD58992.1]
GH171 (1): CEB94_08905 [QCD54958.1]
GH176 (2): CEB94_13475 [QCD55769.1]; CEB94_30440 [QCD60841.1]
GH178 (1): CEB94_12505 [QCD55604.1]
GH184 (1): CEB94_26880 [QCD58065.1]
GHnc (6): CEB94_26370 [QCD57974.1]; CEB94_10785 [QCD55297.1]; CEB94_27090 [QCD58099.1]; CEB94_14915 [QCD56007.1]; CEB94_09535 [QCD55067.1]; CEB94_36785 [QCD60956.1]
GHnc+CBM50 (4): CEB94_09280 [QCD55022.1]; CEB94_16890 [QCD56351.1]; CEB94_36430 [QCD59684.1]; CEB94_16885 [QCD56350.1]
GHnc+GH128 (1): CEB94_32805 [QCD59082.1]
GT1 (2): CEB94_31950 [QCD58936.1]; CEB94_23505 [QCD57482.1]
GT2 (27): CEB94_09100 [QCD54992.1]; CEB94_24185 [QCD57601.1]; CEB94_16590 [QCD56301.1]; CEB94_17750 [QCD56497.1]; CEB94_28225 [QCD60807.1]; CEB94_20080 [QCD60678.1]; CEB94_16250 [QCD56243.1]; CEB94_03380 [QCD54020.1]; CEB94_16260 [QCD56245.1]; CEB94_21835 [QCD57184.1]; CEB94_32620 [QCD59055.1]; CEB94_16320 [QCD56256.1]; CEB94_13970 [QCD55854.1]; CEB94_23900 [QCD57553.1]; CEB94_16290 [QCD56250.1]; CEB94_38070 [QCD59952.1]; CEB94_26060 [QCD57924.1]; CEB94_05005 [QCD54277.1]; CEB94_32470 [QCD59029.1]; CEB94_26050 [QCD57922.1]; CEB94_19945 [QCD56864.1]; CEB94_07470 [QCD54701.1]; CEB94_31445 [QCD58847.1]; CEB94_25630 [QCD57852.1]; CEB94_16255 [QCD56244.1]; CEB94_15580 [QCD56127.1]; CEB94_02345 [QCD53842.1]
GT4 (18): CEB94_39325 [QCD60152.1]; CEB94_02325 [QCD60400.1]; CEB94_07410 [QCD54691.1]; CEB94_14800 [QCD55987.1]; CEB94_11805 [QCD55482.1]; CEB94_36445 [QCD59686.1]; CEB94_12515 [QCD55606.1]; CEB94_07935 [QCD54789.1]; CEB94_11555 [QCD55439.1]; CEB94_39070 [QCD60115.1]; CEB94_27075 [QCD58097.1]; CEB94_14905 [QCD56005.1]; CEB94_18825 (MshA) [QCD56687.1]; CEB94_34890 [QCD60930.1]; CEB94_07405 [QCD54690.1]; CEB94_09395 [QCD55043.1]; CEB94_13125 [QCD55712.1]; CEB94_14880 [QCD56000.1]
GT9 (2): CEB94_32480 (fragment) [QCD59031.1]; CEB94_02335 [QCD53840.1]
GT20 (1): CEB94_18505 [QCD56633.1]
GT28 (1): CEB94_11300 (MurG) [QCD55391.1]
GT35 (1): CEB94_28445 [QCD58335.1]
GT39 (1): CEB94_17205 [QCD56411.1]
GT51 (4): CEB94_26420 [QCD60776.1]; CEB94_15760 [QCD56161.1]; CEB94_20435 [QCD60683.1]; CEB94_22410 [QCD57288.1]
GT81 (1): CEB94_18500 [QCD56632.1]
GT87 (2): CEB94_12605 [QCD55621.1]; CEB94_03600 [QCD54057.1]
GT89 (1): CEB94_16265 [QCD56246.1]
GT119 (4): CEB94_11305 (FtsW) [QCD55392.1]; CEB94_14050 [QCD55867.1]; CEB94_20720 [QCD57002.1]; CEB94_27825 [QCD58227.1]
GT121 (1): CEB94_14890 [QCD56002.1]
GTnc (5): CEB94_09105 [QCD54993.1]; CEB94_22760 [QCD57348.1]; CEB94_16520 [QCD56287.1]; CEB94_35560 [QCD59532.1]; CEB94_02330 [QCD53839.1]
PL1 (3): CEB94_09975 [QCD55149.1]; CEB94_08755 [QCD54933.1]; CEB94_10010 [QCD55155.1]
PL1+CE8 (2): CEB94_19185 [QCD56749.1]; CEB94_09990 [QCD55152.1]
PL3 (2): CEB94_05755 [QCD54410.1]; CEB94_09950 [QCD55144.1]
PL4 (1): CEB94_32240 [QCD58990.1]
PL8 (1): CEB94_28975 [QCD60817.1]
PL9 (2): CEB94_09955 [QCD55145.1]; CEB94_04400 [QCD54184.1]
PL11 (1): CEB94_38645 [QCD60046.1]
PL26 (1): CEB94_08015 [QCD54803.1]
PL42 (1): CEB94_37610 [QCD59870.1]
CE1+CBM2 (1): CEB94_05745 [QCD54408.1]
CE2 (1): CEB94_34215 [QCD60918.1]
CE3+CBM2 (1): CEB94_05265 [QCD54323.1]
CE4 (4): CEB94_05915 [QCD54438.1]; CEB94_32465 [QCD59028.1]; CEB94_17635 [QCD60633.1]; CEB94_36600 [QCD59714.1]
CE4+GT2 (2): CEB94_15025 [QCD56026.1]; CEB94_16135 [QCD56224.1]
CE5 (1): CEB94_38480 [QCD60017.1]
CE7 (2): CEB94_31345 [QCD58829.1]; CEB94_03555 [QCD54049.1]
CE8 (1): CEB94_09970 [QCD55148.1]
CE9 (1): CEB94_18535 (NagA) [QCD56638.1]
CE12 (6): CEB94_04375 [QCD54180.1]; CEB94_38655 [QCD60998.1]; CEB94_32245 [QCD58991.1]; CEB94_04380 [QCD54181.1]; CEB94_38660 [QCD60048.1]; CEB94_09980 [QCD55150.1]
CE14 (3): CEB94_26815 (MshB) [QCD58054.1]; CEB94_26030 (McA) [QCD57919.1]; CEB94_01195 [QCD53664.1]
AA10 (5): CEB94_04840 [QCD54252.1]; CEB94_31825 [QCD58913.1]; CEB94_09160 [QCD55002.1]; CEB94_15555 [QCD56123.1]; CEB94_02190 [QCD53817.1]
AA10+CBM2 (1): CEB94_31335 [QCD58827.1]
CBM2 (1): CEB94_32355 [QCD59010.1]
CBM2+GH18 (1): CEB94_28065 [QCD58265.1]
CBM2+GH48 (1): CEB94_34590 [QCD59357.1]
CBM2+GH6 (1): CEB94_34595 [QCD59358.1]
CBM3+GHnc (1): CEB94_31455 [QCD58848.1]
CBM4+GH9 (1): CEB94_37885 [QCD59918.1]
CBM6 (1): CEB94_34715 [QCD59381.1]
CBM12 (1): CEB94_02260 [QCD53828.1]
CBM12+GH19 (1): CEB94_03065 [QCD53965.1]
CBM13 (5): CEB94_40580 [QCD60319.1]; CEB94_40590 [QCD60321.1]; CEB94_04415 [QCD54187.1]; CEB94_40585 [QCD60320.1]; CEB94_00345 [QCD53553.1]
CBM13+GH62 (1): CEB94_05885 [QCD54433.1]
CBM16+GH18 (1): CEB94_26215 [QCD57950.1]
CBM32 (1): CEB94_21525 [QCD57138.1]
CBM32+CBM32+GH95 (1): CEB94_03470 [QCD54033.1]
CBM32+GH29+CBM13 (1): CEB94_33100 [QCD59135.1]
CBM32+GH53 (1): CEB94_04410 [QCD54186.1]
CBM32+GH92 (1): CEB94_31380 [QCD58835.1]
CBM35 (1): CEB94_18545 [QCD56640.1]
CBM35+PL9 (1): CEB94_21230 [QCD57090.1]
CBM42 (1): CEB94_10230 [QCD60523.1]
CBM48+GH13 (6): CEB94_02615 [QCD53887.1]; CEB94_31900 (GlgX) [QCD58927.1]; CEB94_02585 (GlgX) [QCD53882.1]; CEB94_28420 (GlgB) [QCD58330.1]; CEB94_31875 (TreZ) [QCD58922.1]; CEB94_28505 (GlgX) [QCD58347.1]
CBM50 (1): CEB94_35645 [QCD59547.1]
CBM50+GHnc (1): CEB94_24200 [QCD57604.1]
CBM51 (1): CEB94_37045 [QCD59786.1]
CBM61+GH53 (1): CEB94_03665 [QCD54069.1]
CBM63 (1): CEB94_10670 [QCD55276.1]
CBM108+CBM108 (1): CEB94_32180 [QCD58979.1]
CBMnc (4): CEB94_37865 [QCD59914.1]; CEB94_00365 [QCD60360.1]; CEB94_06870 [QCD54596.1]; CEB94_37915 [QCD59924.1]